A0A8I6GMB4
Organism: Rattus norvegicus (translated from human by orthology)
Evidence: text mining, prediction, high-throughput screens or automatic expansion of pathway diagrams; not curated as such by hand
Identifier: A0A8I6GMB4

Text-mined or predicted regulation:
- Transcription factors without a cited paper, each regulates transcription of A0A8I6GMB4: A0A8I5ZMQ8 [HOCOMOCO, JASPAR, PAZAR, DoRothEA confidence C]; Egr1, Tfap2c [PAZAR, DoRothEA confidence D]